Pathway: Cationic antimicrobial peptide (CAMP) resistance - Janthinobacterium tructae
KEGG pathway jas01503
Organism: Janthinobacterium tructae (Prokaryotes > Bacteria > Betaproteobacteria > Janthinobacterium)
The steps and any description are KEGG's general ones. This genome's genes are matched to them by orthology.
Class: Human Diseases > Drug resistance: antimicrobial

Cationic antimicrobial peptides (CAMPs) play an important role in host defense against microbial infection and are key components of the innate immune response. These are found among all classes of life ranging from prokaryotes to humans. In addition to the natural peptides, thousands of synthetic variants have been produced. CAMPs weaken the integrity of the bacterial inner and outer membranes and subsequently kill bacterial cells. On the other hand, bacteria have developed a number of mechanisms against CAMPs. These resistance mechanisms include decreased affinity to CAMPs by substitution of anionic cell surface constituents with cationic molecules; biosynthesis and crosslinking of cell envelope components; external trapping mechanisms that bind or neutralize the CAMPs by direct secretion of proteins, or the release of CAMPs binding molecules from the host cell surface; membrane efflux pumps; and production of peptidases.

Interactions and regulation (reference wiring, genes placed by orthology):
FJQ89_11425 [acrA] group (FJQ89_11425 [acrA], FJQ89_13595 [acrA], FJQ89_14150 [acrA], FJQ89_25715 [acrA]) binds FJQ89_11420 [acrB] group (FJQ89_11420 [acrB], FJQ89_13600 [acrB], FJQ89_14155 [acrB], FJQ89_25720 [acrB]).
The complex of FJQ89_11425 [acrA] group + FJQ89_11420 [acrB] group binds FJQ89_00360 [tolC]/FJQ89_16015 [tolC].
lpxA activates KDO2-lipid A.

Genes:
FJQ89_11545: glycosyltransferase [K10012; EC 2.4.2.53]
FJQ89_11560: xylanase [K13014; EC 3.5.1.-]
FJQ89_14260: AMIN domain-containing protein [K01448; EC 3.5.1.28]
FJQ89_09755: DegQ family serine endoprotease [K04771; EC 3.4.21.107]
FJQ89_10400: trypsin-like peptidase domain-containing protein [K04771; EC 3.4.21.107]
FJQ89_12245: Do family serine endopeptidase [K04771; EC 3.4.21.107]
FJQ89_01530: thiol:disulfide interchange protein DsbA/DsbL [K03673; EC 1.8.4.15]
FJQ89_21835: thiol:disulfide interchange protein DsbA/DsbL [K03673; EC 1.8.4.15]
FJQ89_24770: thiol:disulfide interchange protein DsbA/DsbL [K03673; EC 1.8.4.15]
FJQ89_00160: peptidyl-prolyl cis-trans isomerase [K03767; EC 5.2.1.8]
FJQ89_11425: efflux RND transporter periplasmic adaptor subunit [K03585]
FJQ89_13595: efflux RND transporter periplasmic adaptor subunit [K03585]
FJQ89_14150: efflux RND transporter periplasmic adaptor subunit [K03585]
FJQ89_25715: efflux RND transporter periplasmic adaptor subunit [K03585]
FJQ89_11420: efflux RND transporter permease subunit [K18138]
FJQ89_13600: efflux RND transporter permease subunit [K18138]
FJQ89_14155: efflux RND transporter permease subunit [K18138]
FJQ89_25720: efflux RND transporter permease subunit [K18138]
FJQ89_00360: TolC family protein [K12340]
FJQ89_16015: TolC family outer membrane protein [K12340]
lpxA (FJQ89_02225): acyl-ACP--UDP-N-acetylglucosamine O-acyltransferase [K00677; EC 2.3.1.129]
